A KEGG organism pathway
Organism: Candidatus Phytoplasma ziziphi (Prokaryotes > Bacteria > Mycoplasmatota > Phytoplasma)
Derived from the reference map by orthology, which does not show that the pathway is active here.

## Genes
CWO85_02155: 16S ribosomal RNA [K01977]
CWO85_02880: 16S ribosomal RNA [K01977]
CWO85_02165: 23S ribosomal RNA [K01980]
CWO85_02890: 23S ribosomal RNA [K01980]
rrf (CWO85_02170): 5S ribosomal RNA [K01985]
rrf (CWO85_02895): 5S ribosomal RNA [K01985]
rpsB (CWO85_00385): 30S ribosomal protein S2 [K02967]
CWO85_00120: 30S ribosomal protein S3 [K02982]
CWO85_03385: 30S ribosomal protein S4 [K02986]
CWO85_00065: 30S ribosomal protein S5 [K02988]
rpsF (CWO85_01835): 30S ribosomal protein S6 [K02990]
CWO85_02430: 30S ribosomal protein S7 [K02992]
CWO85_00080: 30S ribosomal protein S8 [K02994]
CWO85_02355: 30S ribosomal protein S9 [K02996]
CWO85_00155: 30S ribosomal protein S10 [K02946]
CWO85_00025: 30S ribosomal protein S11 [K02948]
CWO85_02425: 30S ribosomal protein S12 [K02950]
rpsM (CWO85_00030): 30S ribosomal protein S13 [K02952]
CWO85_00085: 30S ribosomal protein S14 [K02954]
CWO85_00300: 30S ribosomal protein S15 [K02956]
rpsP (CWO85_02810): 30S ribosomal protein S16 [K02959]
CWO85_00105: 30S ribosomal protein S17 [K02961]
rpsR (CWO85_01825): 30S ribosomal protein S18 [K02963]
rpsS (CWO85_00130): 30S ribosomal protein S19 [K02965]
rpsT (CWO85_00210): 30S ribosomal protein S20 [K02968]
CWO85_01130: 30S ribosomal protein S21 [K02970]
CWO85_02400: 50S ribosomal protein L1 [K02863]
CWO85_00135: 50S ribosomal protein L2 [K02886]
CWO85_00150: 50S ribosomal protein L3 [K02906]
CWO85_00145: 50S ribosomal protein L4 [K02926]
CWO85_00090: 50S ribosomal protein L5 [K02931]
CWO85_00075: 50S ribosomal protein L6 [K02933]
rplJ (CWO85_02405): 50S ribosomal protein L10 [K02864]
rplK (CWO85_02395): 50S ribosomal protein L11 [K02867]
CWO85_02410: 50S ribosomal protein L7/L12 [K02935]
CWO85_02350: 50S ribosomal protein L13 [K02871]
CWO85_00100: 50S ribosomal protein L14 [K02874]
CWO85_00055: 50S ribosomal protein L15 [K02876]
CWO85_00115: 50S ribosomal protein L16 [K02878]
CWO85_00015: 50S ribosomal protein L17 [K02879]
CWO85_00070: 50S ribosomal protein L18 [K02881]
CWO85_02820: 50S ribosomal protein L19 [K02884]
rplU (CWO85_03195): 50S ribosomal protein L21 [K02888]
CWO85_00125: 50S ribosomal protein L22 [K02890]
CWO85_00140: 50S ribosomal protein L23 [K02892]
CWO85_00095: 50S ribosomal protein L24 [K02895]
CWO85_03185: 50S ribosomal protein L27 [K02899]
CWO85_00360: 50S ribosomal protein L28 [K02902]
rpmC (CWO85_00110): 50S ribosomal protein L29 [K02904]
CWO85_00060: 50S ribosomal protein L30 [K02907]
CWO85_01345: 50S ribosomal protein L31 [K02909]
rpmF (CWO85_01090): 50S ribosomal protein L32 [K02911]
rpmG (CWO85_00255): 50S ribosomal protein L33 [K02913]
rpmG (CWO85_02380): 50S ribosomal protein L33 [K02913]
CWO85_00735: 50S ribosomal protein L34 [K02914]
CWO85_00715: 50S ribosomal protein L35 [K02916]
CWO85_00035: 50S ribosomal protein L36 [K02919]

Name of this pathway: Ribosome - Candidatus Phytoplasma ziziphi
KEGG pathway pzi03010
Class: Genetic Information Processing > Translation
